Teichoic acid biosynthesis - Burkholderia mallei NCTC 10247
KEGG pathway bmaz00552
Organism: Burkholderia mallei NCTC 10247 (Prokaryotes > Bacteria > Betaproteobacteria > Burkholderia)
Derived from the reference map by orthology, which does not show that the pathway is active here.
Class: Metabolism > Glycan biosynthesis and metabolism

Reactions
  di-trans,poly-cis-Undecaprenyl diphosphate => di-trans,poly-cis-Undecaprenyl phosphate. di-trans,poly-cis-Undecaprenyl diphosphate + H2O <=> di-trans,poly-cis-Undecaprenyl phosphate + Orthophosphate (R05627, EC 3.6.1.27). Catalysed by undecaprenyl-diphosphatase: uppP (BM44_1186); undecaprenyl-diphosphatase: BM44_3640.
